3,4-dihydroxybenzoate biosynthesis in Phytohabitans houttuyneae

Class: Aromatic compound metabolism. Proteins placed by automatic annotation (unreviewed entries).

Sub-pathway: 3,4-dihydroxybenzoate from 3-dehydroquinate
Step 2 of 2: 3-dehydroshikimate dehydratase (EC 4.2.1.118). Genes: Phou_059390 (A0A6V8KI35)
  3-dehydroshikimate = 3,4-dihydroxybenzoate + H2O [RHEA:24848]
